Organism: Solanum tuberosum
Source: MapMan bin assignment (Mercator4 v7, UniTato)

Genes assigned to this bin (3):
- Soltu.DM.06G032170
- Soltu.DM.05G025110
- Soltu.DM.09G028580

MapMan bin: Protein biosynthesis > ribosome biogenesis > large ribosomal subunit (LSU) > LSU proteome > component *(uL10)
Identifier: 17.1.2.1.9
Parent bin: Protein biosynthesis > ribosome biogenesis > large ribosomal subunit (LSU) > LSU proteome
